Drug metabolism in Agrobacterium tumefaciens F2
Subsystem of AGORA2 Agrobacterium tumefaciens F2, a genome-scale metabolic model of Agrobacterium tumefaciens F2, version 2.01. It holds 9 reactions and 3 genes.

1. Chloramphenicol Microbiota nitroreduction
   Chloramphenicol + proton + Nicotinamide adenine dinucleotide phosphate - reduced <-> Water + Nicotinamide adenine dinucleotide phosphate + Nitrosochloramphenicol  (cytosol)
   Genes: 1050720.3.3919.peg

2. Cytochrome Cbb3 oxidase (Ubiquinol), periplasmatic
   4 proton [cytosol] + 0.5 O2 [cytosol] + Ubiquinol-8 [cytosol] -> Water [cytosol] + 4 proton [periplasm] + Ubiquinone-8 [cytosol]

3. Clonazepam Microbiota nitroreduction
   Clonazepam + 3 proton + 3 Nicotinamide adenine dinucleotide phosphate - reduced <-> 7-Aminoclonazepam + 2 Water + 3 Nicotinamide adenine dinucleotide phosphate  (cytosol)
   Genes: 1050720.3.3919.peg

4. Cytidine Deaminase (Gemcitabine)
   Gemcitabine + Water + proton -> 2,2-Difluorodeoxyuridine + Ammonium  (cytosol)
   Genes: 1050720.3.771.peg

5. Cytosine Deaminase (5-Fluorocytosine)
   5-Fluorocytosine + Water + proton -> 5-Fluorouracil + Ammonium  (cytosol)
   Genes: 1050720.3.4133.peg

6. Glycocholate hydrolysis by bile salt hydrolase (EC 3.5.1.24), periplasmatic
   glycocholate + Water -> Cholate + Glycine + proton  (periplasm)

7. H+/K+ Gastric/Non-Gastric P-ATPase And ABC ATPase, periplasmatic, EC 3.6.3.10, 3.6.3.12
   ATP [cytosol] + Water [cytosol] + potassium [periplasm] -> ADP [cytosol] + proton [periplasm] + potassium [cytosol] + hydrogenphosphate [cytosol]

8. Nitrazepam Microbiota nitroreduction
   3 proton + 3 Nicotinamide adenine dinucleotide phosphate - reduced + Nitrazepam, Benzalin, Neozepam <-> 7-Amino Nitrozepam + 2 Water + 3 Nicotinamide adenine dinucleotide phosphate  (cytosol)
   Genes: 1050720.3.3919.peg

9. NAD(P) transhydrogenase, periplasmatic, EC 1.6.1.1
   2 proton [periplasm] + Nicotinamide adenine dinucleotide - reduced [cytosol] + Nicotinamide adenine dinucleotide phosphate [cytosol] -> 2 proton [cytosol] + Nicotinamide adenine dinucleotide [cytosol] + Nicotinamide adenine dinucleotide phosphate - reduced [cytosol]